Base excision repair - Carnobacterium inhibens
KEGG pathway caw03410
Organism: Carnobacterium inhibens (Prokaryotes > Bacteria > Bacilli > Carnobacterium)
Genes are placed on KEGG's reference pathway by orthology. The organism may not use every step.
Class: Genetic Information Processing > Replication and repair

Base excision repair (BER) is the predominant DNA damage repair pathway for the processing of small base lesions, derived from oxidation and alkylation damages. BER is normally defined as DNA repair initiated by lesion-specific DNA glycosylases and completed by either of the two sub-pathways: short-patch BER where only one nucleotide is replaced and long-patch BER where 2-13 nucleotides are replaced. Each sub-pathway of BER relies on the formation of protein complexes that assemble at the site of the DNA lesion and facilitate repair in a coordinated fashion. This process of complex formation appears to provide an increase in specificity and efficiency to the BER pathway, thereby facilitating the maintenance of genome integrity by preventing the accumulation of highly toxic repair intermediates.

Genes:
* Q783_04725: endonuclease III [K10773; EC 3.2.2.-, 4.2.99.18]
* Q783_10400: endonuclease III [K10773; EC 3.2.2.-, 4.2.99.18]
* Q783_10540: endonuclease III [K10773; EC 3.2.2.-, 4.2.99.18]
* Q783_08565: uracil-DNA glycosylase [K03648; EC 3.2.2.27]
* Q783_06535: adenine glycosylase [K03575; EC 3.2.2.31]
* Q783_05145: 3-methyladenine DNA glycosylase [K03652; EC 3.2.2.21]
* Q783_03240: 5-hydroxymethyluracil DNA glycosylase [K10563; EC 3.2.2.23, 4.2.99.18]
* Q783_02785: DNA-3-methyladenine glycosylase [K01246; EC 3.2.2.20]
* Q783_04775: uracil-DNA glycosylase [K21929; EC 3.2.2.27]
* Q783_08520: exodeoxyribonuclease III [K01142; EC 3.1.11.2]
* Q783_05205: endonuclease IV [K01151; EC 3.1.21.2]
* Q783_03235: DNA polymerase I [K02335; EC 2.7.7.7]
* Q783_05695: single-stranded DNA exonuclease RecJ [K07462; EC 3.1.-.-]
* Q783_07425: DNA ligase LigA [K01972; EC 6.5.1.2]
